Organism: Salvia bowleyana
Source: MapMan bin assignment (PLAZA 5.0)

Genes assigned to this bin (2):
- SalBow2G1686
- SalBow8G1762

MapMan bin: Phytohormone action > cytokinin > perception and signal transduction > receptor protein (AHK)
Identifier: 11.4.2.1
Parent bin: Phytohormone action > cytokinin > perception and signal transduction
